23S rRNA modification in Salinicola tamaricis F01

Genome GCF_003006155.1 (Gammaproteobacteria); 7 of 12 orthologous groups present.

- RlmE, 23S rRNA U2552 (ribose-2'-O)-methylase RlmE/FtsJ (COG0293; EC 2.1.1.166): CN538_RS05780 (WP_106418830.1, 219 aa)
- RlmH, 23S rRNA pseudoU1915 N3-methylase RlmH (COG1576; EC 2.1.1.177): CN538_RS18310 (WP_106420352.1, 155 aa)
- RlmJ, 23S rRNA A2030 N6-methylase RlmJ (COG2961; EC 2.1.1.266): CN538_RS06955 (WP_106418960.1, 282 aa)
- RlmK, 23S rRNA G2069 N7-methylase RlmK or C1962 C5-methylase RlmI (COG1092; EC 2.1.1.264): CN538_RS14370 (WP_106419879.1, 738 aa), CN538_RS22800 (WP_106419423.1, 178 aa), CN538_RS22805 (WP_106419424.1, 213 aa)
- RlmL, 23S rRNA G2445 N2-methylase RlmL (COG0116; EC 2.1.1.173): CN538_RS14370 (WP_106419879.1, 738 aa)
- RlmM, 23S rRNA C2498 (ribose-2'-O)-methylase RlmM (COG2933; EC 2.1.1.186): CN538_RS18905 (WP_106420431.1, 356 aa)
- RluA, 23S rRNA- or tRNA-specific pseudouridine synthase RluA (COG0564; EC 5.4.99.28;EC 5.4.99.29): CN538_RS05100 (WP_106418769.1, 319 aa), CN538_RS12945 (WP_106419692.1, 274 aa), CN538_RS18090 (WP_106420328.1, 315 aa)
Not found in this genome: RlmF (COG3129), RlmN (COG0820), RlhA (COG0826), MrnC (COG1939), YhaM (COG3481)
